A KEGG organism pathway
Organism: Vicugna pacos (alpaca) (Eukaryotes > Animals > Mammals > Artiodactyla)
Genes are placed on KEGG's reference pathway by orthology. The organism may not use every step.

## Reactions
* Phenylacetyl-CoA => Phenylacetylglycine. Phenylacetyl-CoA + Glycine <=> Phenylacetylglycine + CoA (R05841, EC 2.3.1.192). Catalysed by glycine N-phenylacetyltransferase: 102544185.
* Phenylpyruvate <=> L-Phenylalanine. L-Phenylalanine + 2-Oxoglutarate <=> Phenylpyruvate + L-Glutamate (R00694, EC 2.6.1.1, 2.6.1.5). Catalysed by tyrosine aminotransferase: TAT (102541428); aspartate aminotransferase, cytoplasmic: GOT1L1 (102524851), GOT1 (102537322); aspartate aminotransferase, mitochondrial: GOT2 (102541917).
* Phenylpyruvate => 2-Hydroxyphenylacetate. Phenylpyruvate + Oxygen <=> 2-Hydroxyphenylacetate + CO2 (R01372, EC 1.13.11.27). Catalysed by 4-hydroxyphenylpyruvate dioxygenase: HPD (102525465).
* Phenylacetaldehyde <=> Phenylacetic acid. Phenylacetaldehyde + NAD+ + H2O <=> Phenylacetic acid + NADH + H+ (R02536, EC 1.2.1.5). Catalysed by aldehyde dehydrogenase (NAD(P)+): ALDH3B2 (102539021), ALDH3A1 (102542264).
* Phenylacetaldehyde <=> Phenylacetic acid. Phenylacetaldehyde + NADP+ + H2O <=> Phenylacetic acid + NADPH + H+ (R02537, EC 1.2.1.5). Catalysed by aldehyde dehydrogenase (NAD(P)+): ALDH3B2, ALDH3A1.
* Phenylpyruvate <=> 2-Hydroxy-3-phenylpropenoate (R01378, EC 5.3.2.1). Catalysed by phenylpyruvate tautomerase: MIF (102526473).
* L-Phenylalanine => Phenylpyruvate. L-Phenylalanine + H2O + Oxygen <=> Phenylpyruvate + Ammonia + Hydrogen peroxide (R00689, EC 1.4.3.2). Catalysed by L-amino-acid oxidase: IL4I1 (102525051), 102531830, 116279810.
* L-Phenylalanine => Phenethylamine. L-Phenylalanine <=> Phenethylamine + CO2 (R00699, EC 4.1.1.28). Catalysed by aromatic-L-amino-acid/L-tryptophan decarboxylase: DDC (102538646).
* Phenethylamine <=> Phenylacetaldehyde. Phenethylamine + Oxygen + H2O <=> Phenylacetaldehyde + Ammonia + Hydrogen peroxide (R02613, EC 1.4.3.21, 1.4.3.4). Catalysed by monoamine oxidase: MAOA (102543584), MAOB (102543830); primary-amine oxidase: AOC2 (102534552).
* L-Phenylalanine => L-Tyrosine. Tetrahydrobiopterin + L-Phenylalanine + Oxygen <=> Dihydrobiopterin + L-Tyrosine + H2O (R01795, EC 1.14.16.1). Catalysed by phenylalanine-4-hydroxylase: PAH (102526959).

Name of this pathway: Phenylalanine metabolism - Vicugna pacos (alpaca)
KEGG pathway vpc00360
Class: Metabolism > Amino acid metabolism
